DTDP-L-rhamnose biosynthesis in Pseudooceanicola marinus

Class: Carbohydrate biosynthesis. Proteins placed by automatic annotation (unreviewed entries).

Member: dTDP-4-dehydrorhamnose 3,5-epimerase (EC 5.1.3.13). Genes: rfbC (PSM7751_03456, A0A1X6ZZY4)
  dTDP-4-dehydro-6-deoxy-alpha-D-glucose = dTDP-4-dehydro-beta-L-rhamnose [RHEA:16969]
Member: dTDP-4-dehydrorhamnose reductase (EC 1.1.1.133). Genes: rmlD_1 (PSM7751_03458, A0A1X7A024)
  dTDP-beta-L-rhamnose + NADP(+) = dTDP-4-dehydro-beta-L-rhamnose + NADPH + H(+) [RHEA:21796]
